MapMan bin: Protein biosynthesis > organelle machinery > plastidial ribosome > plastidial ribosome-associated proteins > ribosome biogenesis factor (CGL20)
Species: Elaeis guineensis
Database: MapMan bin assignment (PLAZA 5.0)
Identifier: 17.7.2.3.5
Parent bin: Protein biosynthesis > organelle machinery > plastidial ribosome > plastidial ribosome-associated proteins

Genes assigned to this bin (2):
- p5.00_sc00004_p0020
- p5.00_sc00080_p0106
